EMBL GEMs Pararhodospirillum photometricum DSM 122: Anaplerotic Reactions
Organism: Pararhodospirillum photometricum DSM 122
5 reactions and 6 genes.
The model file names no subsystems; reactions are grouped by the subsystem or pathway that their identifiers have in BiGG, VMH, KEGG or MetaCyc, so a group may be only a fragment of its pathway.

reaction | equation | compartment | EC | gene rule | PMID
ME2: Malic enzyme (NADP) | L-Malate + NADP+ -> CO2 + NADPH + Pyruvate | cytosol | 1.1.1.40 | WP_041793709.1 | -
PPA: Inorganic diphosphatase | H2O + Diphosphate -> H+ + 2 Phosphate | cytosol | 3.6.1.1 | WP_041793639.1 or WP_041794588.1 or WP_081581666.1 | -
PPA2: Inorganic triphosphatase | H2O + Inorganic triphosphate -> H+ + Phosphate + Diphosphate | cytosol | 3.6.1.25 | WP_041793639.1 or WP_081581666.1 | -
PPC: Phosphoenolpyruvate carboxylase | CO2 + H2O + Phosphoenolpyruvate -> H+ + Oxaloacetate + Phosphate | cytosol | 4.1.1.31 | WP_041795182.1 | -
PPCK: Phosphoenolpyruvate carboxykinase | ATP + Oxaloacetate -> ADP + CO2 + Phosphoenolpyruvate | cytosol | 4.1.1.49 | WP_014413613.1 | -

Genes: WP_041793709.1, WP_041793639.1, WP_041794588.1, WP_081581666.1, WP_041795182.1, WP_014413613.1